A KEGG organism pathway
Organism: Neoundibacterium parvum (Prokaryotes > Bacteria > Betaproteobacteria > Neoundibacterium)
The steps and any description are KEGG's general ones. This genome's genes are matched to them by orthology.

Reactions:
Daidzin => Daidzein. Daidzin + H2O <=> Daidzein + beta-D-Glucose (R13051, EC 3.2.1.21). Catalysed by beta-glucosidase: EJN92_04255.
Genistin => Genistein. Genistin + H2O <=> Genistein + beta-D-Glucose (R13052, EC 3.2.1.21). Catalysed by beta-glucosidase: EJN92_04255.
Isoquercitrin => Quercetin. Isoquercitrin + H2O <=> Quercetin + beta-D-Glucose (R13065, EC 3.2.1.21). Catalysed by beta-glucosidase: EJN92_04255.
Naringenin 7-O-beta-D-glucoside => Naringenin. Naringenin 7-O-beta-D-glucoside + H2O <=> Naringenin + beta-D-Glucose (R13081, EC 3.2.1.21). Catalysed by beta-glucosidase: EJN92_04255.

The pathway described above: Degradation of flavonoids - Neoundibacterium parvum
KEGG pathway upv00946
Class: Metabolism > Biosynthesis of other secondary metabolites

Flavonoids are polyphenolic compounds with the C6-C3-C6 skeleton structure. Natural flavonoids, including their O-glycoside and C-glycoside forms, are synthesized as plant secondary metabolites and thus ubiquitously found in foods of plant origin. Because of the potential health benefits of dietary flavonoids, there has been much interest in characterizing the involvement of gut microbiome and identifying key metabolites and their interactions. For example, equol metabolized from soy products is known to have estrogenic activity.
